One subsystem of EMBL GEMs Faecalicatena fissicatena KCTC 15010, a genome-scale metabolic model of Faecalicatena fissicatena KCTC 15010: 14 reactions and 26 genes.
The model file names no subsystems; reactions are grouped by the subsystem or pathway that their identifiers have in BiGG, VMH, KEGG or MetaCyc, so a group may be only a fragment of its pathway.

reaction | equation | compartment | EC | gene rule | PMID
Glucose 6-phosphate dehydrogenase | D-Glucose 6-phosphate + NADP+ ⇌ 6-phospho-D-glucono-1,5-lactone + H+ + NADPH | cytosol | 1.1.1.49 | WP_047772518.1 | -
6-phosphogluconolactonase | 6-phospho-D-glucono-1,5-lactone + H2O → 6-Phospho-D-gluconate + H+ | cytosol | 3.1.1.31 | WP_084727770.1 | -
6-phosphogluconate dehydratase | 6-Phospho-D-gluconate → 2-Dehydro-3-deoxy-D-gluconate 6-phosphate + H2O | cytosol | 4.2.1.12 | WP_035314297.1 | -
2-dehydro-3-deoxy-phosphogluconate aldolase | 2-Dehydro-3-deoxy-D-gluconate 6-phosphate → Glyceraldehyde 3-phosphate + Pyruvate | cytosol | 4.1.2.55 | WP_047772717.1 | -
Transaldolase | Glyceraldehyde 3-phosphate + Sedoheptulose 7-phosphate ⇌ D-Erythrose 4-phosphate + D-Fructose 6-phosphate | cytosol | 2.2.1.2 | WP_009005228.1 or WP_047775860.1 or WP_047777067.1 | -
Sedoheptulose 1,7-bisphosphate D-glyceraldehyde-3-phosphate-lyase | Sedoheptulose 1,7-bisphosphate ⇌ Dihydroxyacetone phosphate + D-Erythrose 4-phosphate | cytosol | 4.1.2.13 | WP_009005790.1 or WP_035313921.1 or WP_047775894.1 | -
Transketolase | D-Erythrose 4-phosphate + D-Xylulose 5-phosphate ⇌ D-Fructose 6-phosphate + Glyceraldehyde 3-phosphate | cytosol | 2.2.1.1 | WP_047775500.1 or (WP_009004396.1 and WP_047772451.1) or (WP_047772602.1 and WP_053058665.1) or (WP_047773478.1 and WP_047773480.1) | -
Transketolase | Alpha-D-Ribose 5-phosphate + D-Xylulose 5-phosphate ⇌ Glyceraldehyde 3-phosphate + Sedoheptulose 7-phosphate | cytosol | 2.2.1.1 | WP_047775500.1 or (WP_009004396.1 and WP_047772451.1) or (WP_047772602.1 and WP_053058665.1) or (WP_047773478.1 and WP_047773480.1) | -
Phosphofructokinase (s7p) | ATP + Sedoheptulose 7-phosphate → ADP + H+ + Sedoheptulose 1,7-bisphosphate | cytosol | 2.7.1.11 | WP_009005223.1 or WP_035313099.1 | -
Phosphogluconate dehydrogenase | 6-Phospho-D-gluconate + NADP+ → CO2 + NADPH + D-Ribulose 5-phosphate | cytosol | 1.1.1.44 | WP_084727505.1 | -
Ribulose 5-phosphate 3-epimerase | D-Ribulose 5-phosphate ⇌ D-Xylulose 5-phosphate | cytosol | 5.1.3.1 | WP_009002268.1 or WP_047774860.1 | -
Ribose-5-phosphate isomerase | Alpha-D-Ribose 5-phosphate ⇌ D-Ribulose 5-phosphate | cytosol | 5.3.1.6 | WP_009002138.1 or WP_035312238.1 or WP_047773020.1 | -
Glucose 6 phosphate isomerase | D-Glucose 6-phosphate ⇌ Beta D glucose 6 phosphate | cytosol | 5.3.1.9 | WP_009004586.1 | -
Beta-D-Glucose-6-phosphate NADP+ 1-oxoreductase | NADP+ + Beta D glucose 6 phosphate → 6-phospho-D-glucono-1,5-lactone + H+ + NADPH | cytosol | 1.1.1.49 | WP_047772518.1 | -

Genes: WP_047772717.1, WP_035314297.1, WP_009005790.1, WP_035313921.1, WP_047775894.1, WP_047772518.1, WP_009004586.1, WP_084727505.1, WP_009005223.1, WP_035313099.1, WP_084727770.1, WP_009002268.1, WP_047774860.1, WP_009002138.1, WP_035312238.1, WP_047773020.1, WP_009005228.1, WP_047775860.1, WP_047777067.1, WP_047775500.1, WP_009004396.1, WP_047772451.1, WP_047772602.1, WP_053058665.1, WP_047773478.1, WP_047773480.1

Subsystem: Pentose phosphate pathway